Nphs2
Organism: Mus musculus (translated from human by orthology)
Identifier: Q91X05
Protein name: Podocin

Regulation collected from pathway and interaction resources:
- Signalling regulators without a cited paper, each activates Nphs2: Fyn [Wang]
- Lmx1b induces transcription of Nphs2 [TRRUST, DoRothEA confidence D; PMID 11956244, 11956245]
- E2f4 (Transcription factor E2F4) regulates transcription of Nphs2 [HTRIdb; PMID 17531812]
- Usf1 (Upstream stimulatory factor 1) induces transcription of Nphs2 [ExTRI, NTNU.Curated, TRRUST, DoRothEA confidence D; PMID 16572591]
- Binding partners, no direction known: Cd2ap [HPRD, Wang; PMID 11733557]; Kirrel1 [HPRD, Wang; PMID 12424224]; Nphs1 [HINT, HPRD, InnateDB, Wang; PMID 11733557, 15634346, 11562357]